Organism: Koleobacter methoxysyntrophicus. Proteins placed by automatic annotation (unreviewed entries).

Sub-pathway: (S)-3-hydroxy-3-methylglutaryl-CoA from (R)-mevalonate
Step 1 of 1: hydroxymethylglutaryl-CoA reductase (EC 1.1.1.88). Genes: mvaA (H0A61_01511, A0A8A0RMP0)
  (R)-mevalonate + 2 NAD(+) + CoA = (3S)-3-hydroxy-3-methylglutaryl-CoA + 2 NADH + 2 H(+) [RHEA:14833]

Pathway: (R)-mevalonate degradation (metabolic intermediate metabolism) in Koleobacter methoxysyntrophicus.
